# Ribosome - Candidatus Phytoplasma australasiaticum subsp. australasiaticum
KEGG pathway pphs03010
Organism: Candidatus Phytoplasma australasiaticum subsp. australasiaticum (Prokaryotes > Bacteria > Mycoplasmatota > Phytoplasma)
Genes are placed on KEGG's reference pathway by orthology. The organism may not use every step.
Only part of this genome's gene assignments is listed here.
Class: Genetic Information Processing > Translation

Genes
  rplA (H7685_000380): large subunit ribosomal protein L1 [K02863]
  rplJ (H7685_000385): large subunit ribosomal protein L10 [K02864]
  rplK (H7685_000375): large subunit ribosomal protein L11 [K02867]
  rplN (H7685_000695): large subunit ribosomal protein L14 [K02874]
  rplO (H7685_000740): large subunit ribosomal protein L15 [K02876]
  rplP (H7685_000680): large subunit ribosomal protein L16 [K02878]
  rplQ (H7685_000780): large subunit ribosomal protein L17 [K02879]
  rplR (H7685_000725): large subunit ribosomal protein L18 [K02881]
  rplT (H7685_000435): large subunit ribosomal protein L20 [K02887]
  rplU (H7685_000545): large subunit ribosomal protein L21 [K02888]
  rplV (H7685_000670): large subunit ribosomal protein L22 [K02890]
  rplW (H7685_000655): large subunit ribosomal protein L23 [K02892]
  rplX (H7685_000700): large subunit ribosomal protein L24 [K02895]
  rpmA (H7685_000555): large subunit ribosomal protein L27 [K02899]
  rpmB (H7685_002245): large subunit ribosomal protein L28 [K02902]
  rpmC (H7685_000685): large subunit ribosomal protein L29 [K02904]
  rplC (H7685_000645): large subunit ribosomal protein L3 [K02906]
  rpmD (H7685_000735): large subunit ribosomal protein L30 [K02907]
  rpmE (H7685_002415): large subunit ribosomal protein L31 [K02909]
  rpmF (H7685_001460): large subunit ribosomal protein L32 [K02911]
  rpmG (H7685_000110): large subunit ribosomal protein L33 [K02913]
  rpmG (H7685_000360): large subunit ribosomal protein L33 [K02913]
  rpmH (H7685_000450): large subunit ribosomal protein L34 [K02914]
  rpmI (H7685_000430): large subunit ribosomal protein L35 [K02916]
  rpmJ (H7685_000760): large subunit ribosomal protein L36 [K02919]
  rplD (H7685_000650): large subunit ribosomal protein L4 [K02926]
  rplE (H7685_000705): large subunit ribosomal protein L5 [K02931]
  rpsK (H7685_000770): small subunit ribosomal protein S11 [K02948]
  rpsL (H7685_000405): small subunit ribosomal protein S12 [K02950]
  rpsM (H7685_000765): small subunit ribosomal protein S13 [K02952]
  rpsN (H7685_000710): small subunit ribosomal protein S14 [K02954]
  rpsP (H7685_000225): small subunit ribosomal protein S16 [K02959]
  rpsQ (H7685_000690): small subunit ribosomal protein S17 [K02961]
  rpsR (H7685_002345): small subunit ribosomal protein S18 [K02963]
  rpsS (H7685_000665): small subunit ribosomal protein S19 [K02965]
  rpsB (H7685_002220): small subunit ribosomal protein S2 [K02967]
  rpsU (H7685_001495): small subunit ribosomal protein S21 [K02970]
  rpsC (H7685_000675): small subunit ribosomal protein S3 [K02982]
  rpsD (H7685_000575): small subunit ribosomal protein S4 [K02986]
  rpsE (H7685_000730): small subunit ribosomal protein S5 [K02988]
  rpsF (H7685_002335): small subunit ribosomal protein S6 [K02990]
  rpsG (H7685_000410): small subunit ribosomal protein S7 [K02992]
  rpsH (H7685_000715): small subunit ribosomal protein S8 [K02994]
  rpsI (H7685_000335): small subunit ribosomal protein S9 [K02996]
